MapMan bin: Protein homeostasis > proteolysis > metallopeptidase activities > M16 families
Species: Lonicera japonica
Database: MapMan bin assignment (PLAZA 5.0)
Identifier: 19.4.5.4
Parent bin: Protein homeostasis > proteolysis > metallopeptidase activities
Child terms with annotated genes: Protein homeostasis > proteolysis > metallopeptidase activities > M16 families > peptidase (PQQL-like) (1); Protein homeostasis > proteolysis > metallopeptidase activities > M16 families > peptidase (Nardilysin-like) (4)

Protein homeostasis > proteolysis > metallopeptidase activities > M16 families > peptidase (PQQL-like) (1):
- Lj7C671G7

Protein homeostasis > proteolysis > metallopeptidase activities > M16 families > peptidase (Nardilysin-like) (4):
Lj2C1101T10 Lju124C40G7 Lj2C384T6 Lj2C384T5
